A KEGG organism pathway
Organism: Mycobacterium heckeshornense (Prokaryotes > Bacteria > Actinomycetota > Mycobacterium)
Projected from a reference pathway through KEGG orthologs, so not all of it need apply to this organism.

[Genes]
* cwlM (JMUB5695_04705): N-acetylmuramoyl-L-alanine amidase CwlM [K01448; EC 3.5.1.28]
* JMUB5695_00301: N-acetylmuramoyl-L-alanine amidase [K01448; EC 3.5.1.28]
* JMUB5695_01642: hypothetical protein [K04771; EC 3.4.21.107]
* htrA (JMUB5695_01599): serine protease HtrA [K04771; EC 3.4.21.107]
* ppiA (JMUB5695_00011): putative peptidyl-prolyl cis-trans isomerase A [K03767; EC 5.2.1.8]

Name of this pathway: Cationic antimicrobial peptide (CAMP) resistance - Mycobacterium heckeshornense
KEGG pathway mhek01503
Class: Human Diseases > Drug resistance: antimicrobial
